Organism: Escherichia fergusonii ATCC 35469. Proteins placed by automatic annotation (unreviewed entries).

Sub-pathway: L-leucine from 3-methyl-2-oxobutanoate
Step 3 of 4: 3-isopropylmalate dehydrogenase (EC 1.1.1.85). Genes: leuB (EFER_0095, B7LWE1)
  (2R,3S)-3-isopropylmalate + NAD(+) = 4-methyl-2-oxopentanoate + CO2 + NADH [RHEA:32271]
Step 4 of 4: branched-chain-amino-acid transaminase (EC 2.6.1.42). Genes: ilvE (EFER_3732, B7LU83)
  L-isoleucine + 2-oxoglutarate = (S)-3-methyl-2-oxopentanoate + L-glutamate [RHEA:24801]
  L-valine + 2-oxoglutarate = 3-methyl-2-oxobutanoate + L-glutamate [RHEA:24813]
  L-leucine + 2-oxoglutarate = 4-methyl-2-oxopentanoate + L-glutamate [RHEA:18321]

Pathway: L-leucine biosynthesis (amino-acid biosynthesis) in Escherichia fergusonii ATCC 35469.
